Mycobactin biosynthesis in Streptomyces antnestii

Class: Siderophore biosynthesis. Proteins placed by automatic annotation (unreviewed entries).

Other members. Genes: EOT10_00080 (A0A3S2VKP5), EOT10_15080 (A0A437PQA6)
